# Inositol phosphate metabolism - Candidatus Planktophila versatilis
KEGG pathway pvs00562
Organism: Candidatus Planktophila versatilis (Prokaryotes > Bacteria > Actinomycetota > Planktophila)
Genes are placed on KEGG's reference pathway by orthology. The organism may not use every step.
Class: Metabolism > Carbohydrate metabolism

Reactions
1D-myo-Inositol 3-phosphate => myo-Inositol. 1D-myo-Inositol 3-phosphate + H2O <=> myo-Inositol + Orthophosphate (R01187, EC 3.1.3.25). Catalysed by myo-inositol-1(or 4)-monophosphatase: A1sIA79_02395.
Inositol 1-phosphate => myo-Inositol. Inositol 1-phosphate + H2O <=> myo-Inositol + Orthophosphate (R01185, EC 3.1.3.25). Catalysed by myo-inositol-1(or 4)-monophosphatase: A1sIA79_02395.
Glycerone phosphate => D-Glyceraldehyde 3-phosphate. D-Glyceraldehyde 3-phosphate <=> Glycerone phosphate (R01015, EC 5.3.1.1). Catalysed by triosephosphate isomerase (TIM): A1sIA79_02885.
myo-Inositol 4-phosphate => myo-Inositol. myo-Inositol 4-phosphate + H2O <=> myo-Inositol + Orthophosphate (R01186, EC 3.1.3.25). Catalysed by myo-inositol-1(or 4)-monophosphatase: A1sIA79_02395.
D-Glucose 6-phosphate <=> 1D-myo-Inositol 3-phosphate (R07324, EC 5.5.1.4). Catalysed by myo-inositol-1-phosphate synthase: A1sIA79_03870.
